L-valine degradation in Janthinobacterium agaricidamnosum

Class: Amino-acid degradation. Proteins placed by automatic annotation (unreviewed entries).

Member: 3-hydroxyisobutyrate dehydrogenase (EC 1.1.1.31). Genes: mmsB (D9M09_09660, A0A3G2EA79), mmsB (D9M09_24700, A0A3G2EGU4)
  3-hydroxy-2-methylpropanoate + NAD(+) = 2-methyl-3-oxopropanoate + NADH + H(+) [RHEA:17681]
